Motor proteins - Oncorhynchus masou masou (cherry salmon)
KEGG pathway omm04814
Organism: Oncorhynchus masou masou (cherry salmon) (Eukaryotes > Animals > Fishes > other Teleostei)
The steps and any description are KEGG's general ones. This genome's genes are matched to them by orthology.
Class: Cellular Processes > Cell motility

Genes:
- 135516139: dynactin subunit 1-like [K04648]
- 135535970: dynactin subunit 1-like isoform X1 [K04648]
- 135530962: actin, cytoplasmic 1 [K05692]
- 135532792: actin, non-muscle 6.2-like [K05692]
- 135538760: actin, cytoplasmic 1-like isoform X1 [K05692]
- 135504188: tubulin alpha-8 chain-like [K07374]
- 135528421: tubulin alpha-1B chain-like [K07374]
- 135528423: tubulin alpha chain-like isoform X1 [K07374]
- 135544582: tubulin alpha chain, testis-specific isoform X1 [K07374]
- 135547723: tubulin alpha chain [K07374]
- 135547724: tubulin alpha chain-like [K07374]
- 135552235: tubulin beta chain [K07375]
- 135558788: tubulin beta-2A chain-like [K07375]
- myo3a (135516965): (RefSeq) myosin-IIIa [K08834; EC 2.7.11.1]
- myo3b (135519561): (RefSeq) myosin-IIIb isoform X1 [K08834; EC 2.7.11.1]
- 135524541: myosin-11-like isoform X1 [K10352]
- 135554254: myosin-10-like isoform X1 [K10352]
- 135554299: myosin-9-like isoform X1 [K10352]
- 135554780: LOW QUALITY PROTEIN: myosin-11-like [K10352]
- 135523995: unconventional myosin-Id [K10356]
- 135546185: unconventional myosin-Ic-like isoform X1 [K10356]
- 135549093: unconventional myosin-Ie-like isoform X1 [K10356]
- 135552667: unconventional myosin-Ic-like isoform X1 [K10356]
- myo5c (135508929): myosin V [K10357]
- si:dkey-110c1.10 (135511456): myosin V [K10357]
- 135517784: myosin V [K10357]
- 135548287: myosin V [K10357]
- myo5aa (135552753): myosin V [K10357]
- 135552760: myosin V [K10357]
- 135550860: myosin VIIa [K10359]
- myo7aa (135552833): myosin VIIa [K10359]
- myo9bl (135512681): myosin IX [K10360]
- 135524612: myosin IX [K10360]
- 135552611: myosin IX [K10360]
- 135558908: myosin IX [K10360]
- myo15b (135505190): unconventional myosin-XVB isoform X1 [K10361]
- 135536902: LOW QUALITY PROTEIN: unconventional myosin-XV-like [K10361]
- 135537289: LOW QUALITY PROTEIN: unconventional myosin-XV-like [K10361]
- capzb (135540023): F-actin-capping protein subunit beta [K10365]
- 135541976: F-actin-capping protein subunit beta [K10365]
- 135504862: troponin T, slow skeletal muscle [K10372]
- tnnt1 (135555062): troponin T, slow skeletal muscle [K10372]
- tpm2 (135518369): tropomyosin 2 [K10374]
- tubd1 (135552989): tubulin delta [K10390]
- tube1 (135557508): tubulin epsilon [K10391]
- 135544323: chromosome-associated kinesin KIF4-like [K10395]
- 135504611: kinesin heavy chain-like isoform X1 [K10396; EC 5.6.1.3]
- 135509845: kinesin-1 heavy chain isoform X1 [K10396; EC 5.6.1.3]
- 135517532: kinesin-1 heavy chain [K10396; EC 5.6.1.3]
- kif5c (135519393): (RefSeq) kinesin heavy chain [K10396; EC 5.6.1.3]
- 135522624: kinesin-1 heavy chain-like [K10396; EC 5.6.1.3]
- 135528030: kinesin heavy chain-like isoform X1 [K10396; EC 5.6.1.3]
- 135530109: kinesin heavy chain-like [K10396; EC 5.6.1.3]
- 135530378: kinesin heavy chain-like isoform X1 [K10396; EC 5.6.1.3]
- 135542333: kinesin heavy chain-like [K10396; EC 5.6.1.3]
- 135558057: kinesin heavy chain-like [K10396; EC 5.6.1.3]
- 135559038: kinesin-1 heavy chain-like isoform X1 [K10396; EC 5.6.1.3]
- kif9 (135517432): kinesin family member 6/9 [K10397]
- 135553159: kinesin family member 6/9 [K10397]
- 135514577: kinesin family member 12 [K10399]
- kif15 (135525814): kinesin family member 15 [K10400]
- kif18a (135558003): kinesin family member 18A [K10401]
- 135505126: kinesin family member 20 [K10402]
- zgc:56231 (135518549): kinesin family member 20 [K10402]
- 135523360: kinesin family member 20 [K10402]
- kif20bb (135523847): kinesin family member 20 [K10402]
- kif20a (135544167): kinesin family member 20 [K10402]
- 135550311: kinesin family member 20 [K10402]
- kif20ba (135559425): kinesin family member 20 [K10402]
- kif22 (135504742): kinesin family member 22 [K10403]
- kifc1 (135552233): (RefSeq) kinesin-like protein KIFC1 isoform X1 [K10405; EC 5.6.1.4]
- 135520876: kinesin-like protein KIFC3 [K10406]
- dnai1.2 (135539813): dynein axonemal intermediate chain 1 [K10409]
- dnal1 (135525615): dynein axonemal light chain 1 [K10411]
- dync1h1 (135508464): dynein cytoplasmic 1 heavy chain [K10413]
- dync2h1 (135545100): dynein cytoplasmic 2 heavy chain [K10414]
- dync1i2a (135519544): dynein, cytoplasmic 1, intermediate chain 2a isoform X1 [K10415]
- 135547220: dynein, cytoplasmic 1, intermediate chain 2a isoform X1 [K10415]
- dync2li1 (135511881): dynein cytoplasmic 2 light intermediate chain [K10417]
- 135546452: dynein light chain 2, cytoplasmic [K10418]
- 135524306: dynein light chain roadblock-type 2 [K10419]
- dynlrb1 (135539512): dynein light chain roadblock-type 1 [K10419]
- 135542810: dynein light chain Tctex-type 3-like [K10420]
- dynlt1b (135557728): dynein light chain Tctex-type 1 [K10420]
- dctn5 (135531558): dynactin 5 [K10427]
- 135536005: dynactin 5 [K10427]
- 135507158: dynactin 6 [K10428]
- dctn6 (135516484): dynactin 6 [K10428]
- 135511573: dynein axonemal intermediate chain 2 [K11143]
- 135514145: centromeric protein E [K11498]
- 135527784: troponin C, skeletal muscle-like [K12042]
- 135509561: troponin I, fast skeletal muscle-like [K12043]
- 135536986: troponin I, fast skeletal muscle-like [K12043]
- 135536998: troponin I, fast skeletal muscle-like [K12043]
- 135514563: troponin T, cardiac muscle isoforms-like isoform X1 [K12045]
- 135515995: troponin T, cardiac muscle-like isoform X1 [K12045]
- acta2 (135505131): actin, aortic smooth muscle [K12313]
- 135523841: actin, aortic smooth muscle [K12313]
- 135558254: myosin light chain 1, cardiac muscle-like [K12749]
- 135543915: myosin light chain 4 [K12750]
- myl4 (135555058): myosin light chain 4 [K12750]
- cmlc1 (135555466): myosin light chain 4 [K12750]
- 135517773: myosin regulatory light chain 5 [K12753]
- 135541436: myosin regulatory light polypeptide 9-like [K12755]
- 135548654: myosin regulatory light chain 2, ventricular/cardiac muscle isoform-like isoform X1 [K12756]
- myl12.1 (135517469): myosin regulatory light chain 12 [K12757]
- 135522567: myosin regulatory light chain 12 [K12757]
- stard9 (135507933): StAR-related lipid transfer protein 9 [K16491]
- kif23 (135508885): kinesin family member 23 [K17387]
- 135556053: kinesin family member 23 [K17387]
- 135522927: myosin-7-like [K17751]
- 135508393: kinesin-like protein KIF13B isoform X1 [K17914]
- 135526042: kinesin-like protein KIF13B isoform X1 [K17914]
- 135557964: kinesin-like protein KIF13B [K17914]
- 135512525: kinesin family member 14 [K17915]
- kif16ba (135522148): kinesin family member 16B [K17916]
- 135539396: kinesin family member 16B [K17916]
- kif25 (135557218): kinesin family member 25 [K18627]
- 135558625: kinesin-like protein kif7 [K18806]
- kif17 (135541113): kinesin family member 17 [K20198]
- 135514713: kinesin-like protein KIF21A isoform X1 [K24185]
- 135516054: kinesin-like protein KIF21A isoform X1 [K24185]
- 135540370: LOW QUALITY PROTEIN: kinesin-like protein KIF21B [K24185]
- 135526565: kinesin family member 27 [K24186]
- dnai3 (135513146): dynein axonemal intermediate chain 3 [K24722]
- dnai4 (135513162): dynein axonemal intermediate chain 4 [K24723]
- 135504901: dynein light chain Tctex-type 2 [K25419]
- 135514103: dynein light chain Tctex-type 4 [K25420]
- dynlt5 (135558419): dynein light chain Tctex-type 5 [K25421]
- 135551050: myosin XIX [K25838]
